Organism: Sandaracinus amylolyticus. Proteins placed by automatic annotation (unreviewed entries).

Sub-pathway: heme O from protoheme
Step 1 of 1: heme o synthase (EC 2.5.1.141). Genes: ctaB (DB32_007831, A0A0F6YMY4)
  heme b + (2E,6E)-farnesyl diphosphate + H2O = Fe(II)-heme o + diphosphate [RHEA:28070]

Pathway: heme O biosynthesis (porphyrin-containing compound metabolism) in Sandaracinus amylolyticus.
